# Sirtuin mediated pathway

Organism: Ictidomys tridecemlineatus
Source: Rat Genome Database Pathway Ontology annotations
Evidence codes: ISO sequence orthology

Sirtuins belong to the class III deacetylases that carry out NAD-dependent deacetylation and other activities. They are sensors of NAD/NAM ratio and play important roles in cellular homeostasis.

Genes annotated directly (7):
- Sirt3 (sirtuin 3): ISO PMID:26785480
- Sirt7 (sirtuin 7): ISO PMID:26785480
- Sirt2 (sirtuin 2): ISO PMID:26785480
- Sirt5 (sirtuin 5): ISO PMID:26785480
- Sirt1 (sirtuin 1): ISO PMID:26785480
- Sirt6 (sirtuin 6): ISO PMID:26785480
- Sirt4 (sirtuin 4): ISO PMID:26785480

Identifier: PW:0002584
Parent terms: is a nicotinamide adenine nucleotide utilization pathway
